Pentose phosphate pathway in Bacteroides thetaiotaomicron VPI-5482

Genome GCF_000011065.1 (Bacteroidota); 8 of 8 orthologous groups present.

- Zwf, Glucose-6-phosphate dehydrogenase (COG0364; EC 1.1.1.49): BT_RS06165 (WP_008763420.1, 498 aa)
- Pgl, 6-phosphogluconolactonase (COG0363; EC 3.1.1.31): BT_RS01275 (WP_008766195.1, 663 aa), BT_RS06160 (WP_048696912.1, 238 aa), BT_RS18100 (WP_008762537.1, 261 aa), BT_RS20830 (WP_008761009.1, 270 aa)
- Gnd, 6-phosphogluconate dehydrogenase (COG0362; EC 1.1.1.44): BT_RS06175 (WP_011107660.1, 491 aa)
- Rpe, Ribulose-5-phosphate 3-epimerase (COG0036; EC 5.1.3.1): BT_RS19910 (WP_011109031.1, 216 aa)
- RpiA, Ribose 5-phosphate isomerase A (COG0120; EC 5.3.1.6): BT_RS10060 (WP_008761124.1, 233 aa)
- RpiB, Ribose 5-phosphate isomerase B (COG0698; EC 5.3.1.6): BT_RS01690 (WP_008766127.1, 144 aa)
- TktA, Transketolase (COG0021; EC 2.2.1.1): BT_RS01695 (WP_008766126.1, 669 aa)
- TalB, Transaldolase (COG0176; EC 2.2.1.2): BT_RS08405 (WP_011107927.1, 218 aa)
